One subsystem of Hypericibacter-adhaerens (paromita98/RECONSTRUCTION-OF-GENOME-SCALE-METABOLIC-MODEL), a genome-scale metabolic model of Hypericibacter adhaerens: 5 reactions and 1 gene.

1. 3-cis-Dodecenoyl-CoA delta3-cis-delta2-trans-isomerase, EC 5.3.3.8
   (3Z)-Dodecenoyl-CoA <=> H+ + (2E)-Dodecenoyl-CoA  (cytosol)
   Genes: NZ_CP042582_1_5309825_5312161
   KEGG R04100; MetaNetX MNXR108657

2. cis,cis-3,6-Dodecadienoyl-CoA delta3-cis-delta2-trans-isomerase, EC 5.3.3.8
   cis,cis-3,6-Dodecadienoyl-CoA <=> trans,cis-Lauro-2,6-dienoyl-CoA  (cytosol)
   Genes: NZ_CP042582_1_5309825_5312161
   KEGG R04756; MetaNetX MNXR109096

3. hexadecenoyl-coa cis-trans isomerization, EC 5.3.3.8
   Hexadecenoyl-CoA => H+ + (2E)-Hexadecenoyl-CoA  (cytosol)
   Genes: NZ_CP042582_1_5309825_5312161

4. Octadecenoyl-coa cis-trans isomerization, EC 5.3.3.8
   Octadecenoyl-CoA => (2E)-Octadecenoyl-CoA  (cytosol)
   Genes: NZ_CP042582_1_5309825_5312161

5. tetradecenoyl-coa cis-trans isomerization, EC 5.3.3.8
   Tetradecenoyl-CoA => H+ + (2E)-Tetradecenoyl-CoA  (cytosol)
   Genes: NZ_CP042582_1_5309825_5312161

Subsystem: oleate beta-oxidation (reductase-dependent, yeast)